A KEGG organism pathway
Organism: Mya arenaria (softshell) (Eukaryotes > Animals > other Protostomes > Mollusks)
Projected from a reference pathway through KEGG orthologs, so not all of it need apply to this organism.
Only part of this genome's gene assignments is listed here.

Reactions
2-Oxoadipate <=> L-2-Aminoadipate. L-2-Aminoadipate + 2-Oxoglutarate <=> 2-Oxoadipate + L-Glutamate (R01939, EC 2.6.1.39). Catalysed by kynurenine/2-aminoadipate aminotransferase: 128203543, 128213011.
meso-2,6-Diaminoheptanedioate => L-Lysine. meso-2,6-Diaminoheptanedioate <=> L-Lysine + CO2 (R00451, EC 4.1.1.20). Catalysed by diaminopimelate decarboxylase: 128208963.

This pathway is Lysine biosynthesis - Mya arenaria (softshell).
KEGG pathway maea00300
Class: Metabolism > Amino acid metabolism
